Path2Models BMID000000140827: Carbon fixation in photosynthetic organisms
Organism: Sulfurovum sp. (strain NBC37-1)
19 reactions and 35 genes.
The model assigns no subsystems; reactions are grouped by the KEGG pathway of their KEGG reaction, so a group may be only a fragment of its pathway. Arrows are two-way because the pipeline did not curate directions.

- D-fructofuranose 1,6-bisphosphate(4-) ⇌ D-glyceraldehyde 3-phosphate + glycerone phosphate in the intracellular. D-fructose-1,6-bisphosphate D-glyceraldehyde-3-phosphate-lyase (glycerone-phosphate-forming) (EC 4.1.2.13), encoded by SUN_1211 or SUN_1802 or MetaCyc_GH25_1226_MONOMER or MetaCyc_GH25_1833_MONOMER.
- H(+) + NADH(2-) + 3-phosphonato-D-glyceroyl phosphate(4-) ⇌ D-glyceraldehyde 3-phosphate + NAD(+) + phosphate in the intracellular. D-glyceraldehyde-3-phosphate:NAD+ oxidoreductase (phosphorylating) (EC 1.2.1.12, 1.2.1.13, 1.2.1.59), encoded by SUN_0253 or SUN_1212 or SUN_2204 or MetaCyc_GH25_262_MONOMER or MetaCyc_GH25_1227_MONOMER or MetaCyc_GH25_2238_MONOMER.
- glycerone phosphate ⇌ D-glyceraldehyde 3-phosphate in the intracellular. D-glyceraldehyde-3-phosphate aldose-ketose-isomerase (EC 5.3.1.1), encoded by SUN_2202 or MetaCyc_GH25_2236_MONOMER.
- sedoheptulose 7-phosphate(2-) + D-glyceraldehyde 3-phosphate ⇌ D-xylulose 5-phosphate(2-) + D-ribose 5-phosphate in the intracellular. Sedoheptulose-7-phosphate:D-glyceraldehyde-3-phosphate glycolaldehyde transferase (EC 2.2.1.1), encoded by SUN_0166 or MetaCyc_GH25_175_MONOMER.
- D-ribulose 5-phosphate(2-) ⇌ D-ribose 5-phosphate in the intracellular. D-ribose-5-phosphate aldose-ketose-isomerase (EC 5.3.1.20, 5.3.1.6), encoded by SUN_0662 or MetaCyc_GH25_676_MONOMER.
- D-xylulose 5-phosphate(2-) ⇌ D-ribulose 5-phosphate(2-) in the intracellular. D-Ribulose-5-phosphate 3-epimerase (EC 5.1.3.1), encoded by SUN_2156 or MetaCyc_GH25_2189_MONOMER.
- D-xylulose 5-phosphate(2-) + D-erythrose 4-phosphate(2-) ⇌ D-glyceraldehyde 3-phosphate + beta-D-fructofuranose 6-phosphate(2-) in the intracellular. D-Fructose 6-phosphate:D-glyceraldehyde-3-phosphate glycolaldehyde transferase (EC 2.2.1.1), encoded by SUN_0166 or MetaCyc_GH25_175_MONOMER.
- H(+) + 3-phosphonato-D-glyceroyl phosphate(4-) + NADPH ⇌ NADP(+) + D-glyceraldehyde 3-phosphate + phosphate in the intracellular. D-glyceraldehyde-3-phosphate:NADP+ oxidoreductase (phosphorylating) (EC 1.2.1.13, 1.2.1.59), encoded by SUN_0253 or SUN_1212 or SUN_2204.
- CO(2) + pyruvate + NADPH ⇌ NADP(+) + (S)-malate in the intracellular. (S)-Malate:NADP+ oxidoreductase(oxaloacetate-decarboxylating) (EC 1.1.1.38, 1.1.1.39, 1.1.1.40, 4.1.1.3), encoded by SUN_0515 or MetaCyc_GH25_524_MONOMER.
- H(+) + NADH(2-) + oxaloacetate ⇌ NAD(+) + (S)-malate in the intracellular. (S)-malate:NAD+ oxidoreductase (EC 1.1.1.299, 1.1.1.37, 1.1.1.38), encoded by SUN_0571 or SUN_0572 or MetaCyc_GH25_524_MONOMER or MetaCyc_GH25_585_MONOMER or MetaCyc_GH25_586_MONOMER.
- NAD(+) + (S)-malate ⇌ NADH(2-) + CO(2) + pyruvate in the intracellular. (S)-malate:NAD+ oxidoreductase (decarboxylating) (EC 1.1.1.38, 1.1.1.39, 1.1.1.40, 4.1.1.3), encoded by SUN_0515 or MetaCyc_GH25_524_MONOMER.
- CO(2) + ADP + phosphoenolpyruvate ⇌ ATP + oxaloacetate in the intracellular. ATP:oxaloacetate carboxy-lyase (transphosphorylating;phosphoenolpyruvate-forming) (EC 4.1.1.49), encoded by SUN_1431 or MetaCyc_GH25_1451_MONOMER.
- oxaloacetate + L-glutamate ⇌ 2-oxoglutarate + L-aspartate(1-) in the intracellular. L-Aspartate:2-oxoglutarate aminotransferase (EC 2.6.1.1), encoded by SUN_1362 or MetaCyc_GH25_892_MONOMER or MetaCyc_GH25_233_MONOMER or MetaCyc_GH25_1381_MONOMER.
- pyruvate + L-glutamate ⇌ 2-oxoglutarate + L-alanine zwitterion in the intracellular. L-Alanine:2-oxoglutarate aminotransferase (EC 2.6.1.2), encoded by SUN_1362.
- H(+) + oxaloacetate + phosphate ⇌ CO(2) + H2O + phosphoenolpyruvate in the intracellular. phosphate:oxaloacetate carboxy-lyase (adding phosphate;phosphoenolpyruvate-forming) (EC 4.1.1.31), encoded by SUN_1431.
- H(+) + oxaloacetate + NADPH ⇌ NADP(+) + (S)-malate in the intracellular. (S)-malate:NADP+ oxidoreductase (EC 1.1.1.299, 1.1.1.82), encoded by SUN_0571 or SUN_0572.
- H2O + D-fructofuranose 1,6-bisphosphate(4-) ⇌ beta-D-fructofuranose 6-phosphate(2-) + phosphate in the intracellular. D-Fructose-1,6-bisphosphate 1-phosphohydrolase (EC 3.1.3.11), encoded by SUN_1133 or SUN_1472 or MetaCyc_GH25_1148_MONOMER.
- D-erythrose 4-phosphate(2-) + glycerone phosphate ⇌ sedoheptulose 1,7-bisphosphate(4-) in the intracellular. Sedoheptulose 1,7-bisphosphate D-glyceraldehyde-3-phosphate-lyase (EC 4.1.2.-, 4.1.2.13), encoded by SUN_1211 or SUN_1802.
- 3-phosphonato-D-glyceroyl phosphate(4-) + ADP ⇌ 3-phospho-D-glycerate + ATP in the intracellular. ATP:3-phospho-D-glycerate 1-phosphotransferase (EC 2.7.2.3), encoded by SUN_2203 or MetaCyc_GH25_2237_MONOMER.

Genes: SUN_1211, SUN_1802, MetaCyc_GH25_1226_MONOMER, MetaCyc_GH25_1833_MONOMER, SUN_0253, SUN_1212, SUN_2204, MetaCyc_GH25_262_MONOMER, MetaCyc_GH25_1227_MONOMER, MetaCyc_GH25_2238_MONOMER, SUN_2202, MetaCyc_GH25_2236_MONOMER, SUN_1133, SUN_1472, MetaCyc_GH25_1148_MONOMER, SUN_2203, MetaCyc_GH25_2237_MONOMER, SUN_1431, MetaCyc_GH25_1451_MONOMER, SUN_0571, SUN_0572, MetaCyc_GH25_524_MONOMER, MetaCyc_GH25_585_MONOMER, MetaCyc_GH25_586_MONOMER, SUN_0166, MetaCyc_GH25_175_MONOMER, SUN_0662, MetaCyc_GH25_676_MONOMER, SUN_2156, MetaCyc_GH25_2189_MONOMER, SUN_1362, MetaCyc_GH25_892_MONOMER, MetaCyc_GH25_233_MONOMER, MetaCyc_GH25_1381_MONOMER, SUN_0515